# Carbohydrate metabolism > starch metabolism > biosynthesis > starch synthase activities

Organism: Marchantia polymorpha
Source: MapMan bin assignment (MapMan store resource 538)

Carbohydrate metabolism > starch metabolism > biosynthesis > starch synthase activities > starch synthase (SSI) (1):
mapoly0100s0048

Carbohydrate metabolism > starch metabolism > biosynthesis > starch synthase activities > starch synthase (SSII) (1):
- mapoly0148s0026

Carbohydrate metabolism > starch metabolism > biosynthesis > starch synthase activities > starch synthase (SSIII) (1):
mapoly0055s0049

Carbohydrate metabolism > starch metabolism > biosynthesis > starch synthase activities > starch synthase (SSIV) (1):
mapoly0033s0170

Carbohydrate metabolism > starch metabolism > biosynthesis > starch synthase activities > starch synthase (SS5) (2):
mapoly0015s0090 mapoly0033s0170

Carbohydrate metabolism > starch metabolism > biosynthesis > starch synthase activities > granule-bound starch (amylose) synthase (1):
- mapoly0065s0013

Carbohydrate metabolism > starch metabolism > biosynthesis > starch synthase activities > scaffold protein of amylose biosynthesis (1):
- mapoly0074s0064

Identifier: 3.2.2.4
Parent bin: Carbohydrate metabolism > starch metabolism > biosynthesis
Child terms with annotated genes: Carbohydrate metabolism > starch metabolism > biosynthesis > starch synthase activities > starch synthase (SSI) (1); Carbohydrate metabolism > starch metabolism > biosynthesis > starch synthase activities > starch synthase (SSII) (1); Carbohydrate metabolism > starch metabolism > biosynthesis > starch synthase activities > starch synthase (SSIII) (1); Carbohydrate metabolism > starch metabolism > biosynthesis > starch synthase activities > starch synthase (SSIV) (1); Carbohydrate metabolism > starch metabolism > biosynthesis > starch synthase activities > starch synthase (SS5) (2); Carbohydrate metabolism > starch metabolism > biosynthesis > starch synthase activities > granule-bound starch (amylose) synthase (1); Carbohydrate metabolism > starch metabolism > biosynthesis > starch synthase activities > scaffold protein of amylose biosynthesis (1)
